chitin degradation II (Vibrio)

Organism: Brassica rapa ssp. Pekinensis
Source: ChinesecabbageCyc enzyme list, placed on PMN pathways by enzyme name (computationally predicted pathway/genome database)

Identifier: PWY-6902
Pathway class: Chitin Degradation; Glycan Pathways
Evidence in the reference record: computational

Summary (from the reference record of this pathway):
General Background Chitin is the second most abundant biologically produced polymer (cellulose is the most abundant). Chitin is found in the cell walls of fungi, yeast and green algae, as well as the exoskeletons of crustaceans (including planktonic types) and insects. In the marine environment chitin is an abundant polysaccharide that is a source of carbon and nitrogen for marine organisms. Its degradation by several genera of marine chitinolytic bacteria is part of the cycling of nutrients in ocean water. In addition to ocean water, chitinase genes have been identified in bacteria from freshwater and saline lakes, estuaries, and soil. Within bacteria, the ability to degrade chitin appears to be limited to the Proteobacteria, Bacteroidetes, Actinobacteria and Firmicutes (in [PMID 17933912] and reviewed in [PMID 21607543]). Some bacterial species have been shown to contain multiple chitinase genes to efficiently utilize different forms of chitin and some of its by-products [PMID 16535505]. Chitin degradation is also important in the terrestrial environment where it is degraded by chitinolytic enzymes in plants, fungi, insects and mammals, as well as other bacteria. The pathway shown here is the beginning of the chitin catabolic pathway as studied in the family Vibrionaceae (the later part of the pathway is described in chitin derivatives degradation. However, since the enzymes EC 3.2.1.14, chitinase and EC 3.2.1.52, β-N-acetylhexosaminidase are also found in many other organisms, this segment of the pathway is potentially present in a wide taxonomic range. About This Pathway The chitin catabolic pathway has been studied in species of the genus Vibrio [PMID 1761533, 11850417, 17933912, 19553519]. The proposed pathway shown here for Vibrio cholerae and Vibrio furnissii involves a core set of genes that appear to be conserved in members of the family Vibrionaceae. The predicted gene functions are based on a combination of biochemical evidence in Vibrio species, microarray expression data, experimental evidence, and bioinformatic predictions [PMID 17933912]. Overall, chitin utilization is a highly complex process that has been divided into several stages (sensing, attachment, extracellular degradation, uptake and catabolism) and involves many genes [PMID 14699052, 14983042]. The overall pathway spans the extracellular space, periplasm, and cytosol. This pathway shows reactions that can occur in the extracellular space and periplasm, as proposed and summarized in [PMID 17933912]. The cytosolic reactions are shown in pathway chitin derivatives degradation as indicated by the pathway link. Several extracellular chitinases break down the chitin polymer into chitodextrins greater than two residues in length (N-acetyl-D-glucosamine oligosaccharides, GlcNAcn) [PMID 9791107, 14983042, 16535505]. These oligosaccharides are transported into the periplasm via a specific outer membrane known as chitoporin [PMID 10913115]. Any GlcNAc monomers (N-acetyl-D-glucosamine) or GlcNAc dimers (N,N'-diacetylchitobiose) are believed to enter via nonspecific outer membrane porins (not shown) [PMID 17933912]. In the periplasm, chitodextrinases [PMID 8969204] and β-N-acetylglucosaminidases [PMID 8969205] degrade the GlcNAc oligosaccharides to monomers and dimers. The dimer (N,N'-diacetylchitobiose) is transported across the inner membrane into the cytosol by an ABC-type transporter (as shown in pathway chitin derivatives degradation) [PMID 14699052, 8969203, 17933912]. The monomer (N-acetyl-D-glucosamine) can be transported across the inner membrane into the cytosol with concomitant phosphorylation to N-acetyl-D-glucosamine 6-phosphate by a PTSGlcNAc transporter (as shown in pathway chitin derivatives degradation) [PMID 8969209, 14699052, 17933912]. The Vibrio furnissii GlcNAc/Glc PTS permease has been partially characterized [PMID 8969209]. Although not shown in this pathway, it has been suggested that because some forms of natural chitin can contain deacetylated residues (see chitin deacetylase and [PMID 16878976]) partially deacetylated chitooligosaccharides might also be found in the periplasm ([PMID 17933912]). For example, the disaccharide GlcNAc-GlcN (N-acetyl-β-D-glucosaminyl-(1→4)-D-glucosamine) was proposed to be catabolized in the periplasm by a deacetylase (VC1280) [PMID 17933912]. However, the VC1280 enzyme (see chitin oligosaccharide deacetylase) was shown by [PMID 17884842] to be secreted into the extracellular medium. It was specific for the penultimate GlcNAc moiety at the nonreducing end of chitooligosaccharides, but its action on substrate GlcNAc-GlcN was not experimentally tested. If the proposed product (GlcN)2 (chitobiose) is present in the periplasm, it could undergo PTS transport into the cytosol with concomitant phosphorylation [PMID 14983042, 17933912] as shown in pathway chitin derivatives degradation. Some other Vibrio species such as Vibrio parahaemolyticus and Vibrio alginolyticus, contain a gene that encodes an extracellular chitin disaccharide deacetylase, EC 3.5.1.105 (see chitin oligosaccharide deacetylase and chitin disaccharide deacetylase for these organisms, respectively). These enzymes hydrolyze the acetamide bond at the reducing end residue of N,N'-diacetylchitobiose (the major hydrolysis product of extracellular chitinase) to produce extracellular GlcNAc-GlcN (N-acetyl-β-D-glucosaminyl-(1→4)-D-glucosamine). This latter compound has been shown in Vibrio parahaemolyticus to be a specific inducer of chitinolytic enzyme synthesis and also a chemotactic attractant in these organisms [PMID 19553519, 21575022]. Carnivorous Plants A few plants have specialized their physiology to consume and digest insects as a source of nutrients [PMID 20009546]. Several species of carnivorous plants are known, including Nepenthes, popularly known as the pitcher plant. These plants produce pitchers, specialized morphological adaptations geared to trap, retain and digest insects [PMID 21135573]. The pitchers contain a highly acidic fluid rich in digestive enzymes. Studies have shown that when a prey is trapped the pH in the pitcher fluid drops due to the activity of proton pumps [PMID 11525511]. Several enzymes have been reported in the pitcher fluid, including β-D-xylosidase, β-1,3-glucanase and chitinases. The chitinases are essential for the degradation of the hard chitin exteriors of the insect prey [PMID 18183948].

Reaction steps:
1. chitin + H2O => 2 chitodextrin (EC 3.2.1.14; 3.2.1.14-RXN)
   enzyme: endochitinase, encoded by BRAA09G002480.3.5C, BRAA09G006430.3.5C, BRAA03G016130.3.5C, BRAA03G018350.3.5C, BRAA03G022970.3.5C, BRAA03G022980.3.5C, BRAA03G022990.3.5C, BRAA03G023000.3.5C, BRAA03G023010.3.5C, BRAA03G023020.3.5C, BRAA03G023040.3.5C, BRAA03G029680.3.5C, BRAA03G035780.3.5C, BRAA09G019670.3.5C, BRAA09G047210.3.5C, BRAA04G031340.3.5C, BRAA04G031350.3.5C, BRAA05G003710.3.5C, BRAA05G003720.3.5C, BRAA05G003730.3.5C, BRAA05G009760.3.5C, BRAA10G001100.3.5C, BRAA05G028540.3.5C, BRAA05G035610.3.5C, BRAA10G009810.3.5C, BRAA06G032730.3.5C, BRAA01G011090.3.5C, BRAA01G040060.3.5C, BRAA01G040070.3.5C, BRAA08G014160.3.5C
2. a chitodextrin [out] => a chitodextrin [in] (TRANS-RXN-323)
   no enzyme is linked to this step in the database
3. a chitodextrin + n H2O => n N,N'-diacetylchitobiose + N,N',N''-triacetylchitotriose (EC 3.2.1.202; RXN-12623)
   no enzyme is linked to this step in the database
4. N,N',N''-triacetylchitotriose + H2O => N,N'-diacetylchitobiose + N-acetyl-D-glucosamine (EC 3.2.1.52; RXN-12626)
   no enzyme is linked to this step in the database
5. N,N'-diacetylchitobiose + H2O => 2 N-acetyl-D-glucosamine (EC 3.2.1.52; RXN-12625)
   no enzyme is linked to this step in the database
   follows step 3

Genes (30): BRAA09G002480.3.5C, BRAA09G006430.3.5C, BRAA03G016130.3.5C, BRAA03G018350.3.5C, BRAA03G022970.3.5C, BRAA03G022980.3.5C, BRAA03G022990.3.5C, BRAA03G023000.3.5C, BRAA03G023010.3.5C, BRAA03G023020.3.5C, BRAA03G023040.3.5C, BRAA03G029680.3.5C, BRAA03G035780.3.5C, BRAA09G019670.3.5C, BRAA09G047210.3.5C, BRAA04G031340.3.5C, BRAA04G031350.3.5C, BRAA05G003710.3.5C, BRAA05G003720.3.5C, BRAA05G003730.3.5C, BRAA05G009760.3.5C, BRAA10G001100.3.5C, BRAA05G028540.3.5C, BRAA05G035610.3.5C, BRAA10G009810.3.5C, BRAA06G032730.3.5C, BRAA01G011090.3.5C, BRAA01G040060.3.5C, BRAA01G040070.3.5C, BRAA08G014160.3.5C
